Oxidative phosphorylation in Auraticoccus cholistanensis

Class: Energy metabolism. Proteins placed by automatic annotation (unreviewed entries).

Member: cytochrome-c oxidase (EC 7.1.1.9). Genes: ctaD (GC722_15255, A0A6A9UX93)
  4 Fe(II)-[cytochrome c] + O2 + 8 H(+)(in) = 4 Fe(III)-[cytochrome c] + 2 H2O + 4 H(+)(out) [RHEA:11436]
